Novobiocin biosynthesis - Chromohalobacter israelensis
KEGG pathway csa00401
Organism: Chromohalobacter israelensis (Prokaryotes > Bacteria > other Gammaproteobacteria > Chromohalobacter)
Genes are placed on KEGG's reference pathway by orthology. The organism may not use every step.
Class: Metabolism > Biosynthesis of other secondary metabolites

[Reactions]
- L-Tyrosine <=> 3-(4-Hydroxyphenyl)pyruvate. L-Tyrosine + 2-Oxoglutarate <=> 3-(4-Hydroxyphenyl)pyruvate + L-Glutamate (R00734, EC 2.6.1.1, 2.6.1.9). Catalysed by aspartate aminotransferase: Csal_1034; aspartate aminotransferase: Csal_1320; histidinol-phosphate aminotransferase: Csal_0507, Csal_3157.
- Prephenate => 3-(4-Hydroxyphenyl)pyruvate. Prephenate + NAD+ <=> 3-(4-Hydroxyphenyl)pyruvate + CO2 + NADH + H+ (R01728, EC 1.3.1.12). Catalysed by cyclohexadieny/prephenate dehydrogenase / 3-phosphoshikimate 1-carboxyvinyltransferase: Csal_2165.
